Organism: Shimia isoporae. Proteins placed by automatic annotation (unreviewed entries).

Sub-pathway: L-valine from pyruvate
Step 1 of 4: acetolactate synthase (EC 2.2.1.6). Genes: BXY66_1793 (A0A4R1NMQ9), BXY66_1794 (A0A4R1NMT8)
  2 pyruvate + H(+) = (2S)-2-acetolactate + CO2 [RHEA:25249]
Step 2 of 4: ketol-acid reductoisomerase (NADP(+)) (EC 1.1.1.86); ketol-acid reductoisomerase [NAD(P)(+)] (EC 1.1.1.383). Genes: ilvC (BXY66_0673, A0A4R1NKM2)
  (2R)-2,3-dihydroxy-3-methylbutanoate + NADP(+) = (2S)-2-acetolactate + NADPH + H(+) [RHEA:22068]
  (2R,3R)-2,3-dihydroxy-3-methylpentanoate + NADP(+) = (S)-2-ethyl-2-hydroxy-3-oxobutanoate + NADPH + H(+) [RHEA:13493]
Step 3 of 4: dihydroxy-acid dehydratase (EC 4.2.1.9). Genes: ilvD (BXY66_3064, A0A4R1N3X5)
  (2R,3R)-2,3-dihydroxy-3-methylpentanoate = (S)-3-methyl-2-oxopentanoate + H2O [RHEA:27694]
  (2R)-2,3-dihydroxy-3-methylbutanoate = 3-methyl-2-oxobutanoate + H2O [RHEA:24809]
Step 4 of 4: branched-chain-amino-acid transaminase (EC 2.6.1.42). Genes: ilvE (BXY66_2888, A0A4R1ND13)
  L-isoleucine + 2-oxoglutarate = (S)-3-methyl-2-oxopentanoate + L-glutamate [RHEA:24801]
  L-valine + 2-oxoglutarate = 3-methyl-2-oxobutanoate + L-glutamate [RHEA:24813]
  L-leucine + 2-oxoglutarate = 4-methyl-2-oxopentanoate + L-glutamate [RHEA:18321]

Pathway: L-valine biosynthesis (amino-acid biosynthesis) in Shimia isoporae.
